A KEGG organism pathway
Organism: Flavobacterium nackdongense (Prokaryotes > Bacteria > Bacteroidota > Flavobacterium)
Genes are placed on KEGG's reference pathway by orthology. The organism may not use every step.

Reaction sequence 1:
(1) 3-Phospho-D-glycerate => 3-Phosphonooxypyruvate. 3-Phospho-D-glycerate + NAD+ <=> 3-Phosphonooxypyruvate + NADH + H+ (R01513, EC 1.1.1.95). Catalysed by D-3-phosphoglycerate dehydrogenase / 2-oxoglutarate reductase: E1750_05270.
(2) 3-Phosphonooxypyruvate => O-Phospho-L-serine. O-Phospho-L-serine + 2-Oxoglutarate <=> 3-Phosphonooxypyruvate + L-Glutamate (R04173, EC 2.6.1.52). Catalysed by phosphoserine aminotransferase: serC (E1750_05265).
(3) O-Phospho-L-serine => L-Serine. O-Phospho-L-serine + H2O <=> L-Serine + Orthophosphate (R00582, EC 3.1.3.3). Catalysed by phosphoserine phosphatase: serB (E1750_08550).

Reaction sequence 2 (genes listed for only part of it):
(1) Formaldehyde => Glycerone. Reaction R01440. No gene is listed for this step.
(2) Glycerone => Glycerone phosphate. Reaction R01011. No gene is listed for this step.
(3) Glycerone phosphate <=> D-Fructose 1,6-bisphosphate. D-Fructose 1,6-bisphosphate <=> Glycerone phosphate + D-Glyceraldehyde 3-phosphate (R01068, EC 4.1.2.13). Catalysed by fructose-bisphosphate aldolase, class II: fbaA (E1750_08720).
(4) D-Fructose 1,6-bisphosphate => D-Fructose 6-phosphate. D-Fructose 1,6-bisphosphate + H2O <=> D-Fructose 6-phosphate + Orthophosphate (R00762, EC 3.1.3.11). Catalysed by fructose-1,6-bisphosphatase I: E1750_12800.

Further reactions:
  Glycine => L-Serine. 5,10-Methylenetetrahydrofolate + Glycine + H2O <=> Tetrahydrofolate + L-Serine (R00945, EC 2.1.2.1). Catalysed by glycine hydroxymethyltransferase: E1750_04215.
  2-Phospho-D-glycerate <=> Phosphoenolpyruvate. 2-Phospho-D-glycerate <=> Phosphoenolpyruvate + H2O (R00658, EC 4.2.1.11). Catalysed by enolase 1/2/3: E1750_13545.
  Phosphoenolpyruvate => Oxaloacetate. Orthophosphate + Oxaloacetate <=> H2O + Phosphoenolpyruvate + CO2 (R00345, EC 4.1.1.31). Catalysed by phosphoenolpyruvate carboxylase: E1750_00395.
  Oxaloacetate => (S)-Malate. (S)-Malate + NAD+ <=> Oxaloacetate + NADH + H+ (R00342, EC 1.1.1.37). Catalysed by malate dehydrogenase: mdh (E1750_15165).
  Acetate <=> Acetyl phosphate. ATP + Acetate <=> ADP + Acetyl phosphate (R00315, EC 2.7.2.1). Catalysed by acetate kinase: E1750_02560.
  Acetyl phosphate <=> Acetyl-CoA. Acetyl-CoA + Orthophosphate <=> CoA + Acetyl phosphate (R00230, EC 2.3.1.8). Catalysed by phosphate acetyltransferase: E1750_02565.
  Acetate <=> Acetyl-CoA. ATP + Acetate + CoA <=> AMP + Diphosphate + Acetyl-CoA (R00235, EC 6.2.1.1). Catalysed by acetyl-CoA synthetase: acs (E1750_08905).
  L-Tyrosine => Tyramine. L-Tyrosine <=> Tyramine + CO2 (R00736, EC 4.1.1.25). Catalysed by tyrosine decarboxylase / aspartate 1-decarboxylase: E1750_11755.
  (2R)-3-Sulfolactate => 3-Sulfopyruvate. (2R)-3-Sulfolactate + NAD+ <=> 3-Sulfopyruvate + NADH + H+ (R07136, EC 1.1.1.37). Catalysed by malate dehydrogenase: mdh.
  D-Fructose 6-phosphate => D-Fructose 1,6-bisphosphate. ATP + D-Fructose 6-phosphate <=> ADP + D-Fructose 1,6-bisphosphate (R00756, EC 2.7.1.11). Catalysed by 6-phosphofructokinase 1: pfkA (E1750_16375); ATP-dependent phosphofructokinase / diphosphate-dependent phosphofructokinase: E1750_06295.
  L-Serine => 5,10-Methylenetetrahydromethanopterin. L-Serine + 5,6,7,8-Tetrahydromethanopterin <=> 5,10-Methylenetetrahydromethanopterin + Glycine + H2O (R09099, EC 2.1.2.1). Catalysed by glycine hydroxymethyltransferase: E1750_04215.
  2-Phospho-D-glycerate <=> 3-Phospho-D-glycerate (R01518, EC 5.4.2.12). Catalysed by 2,3-bisphosphoglycerate-independent phosphoglycerate mutase: E1750_08175.

This pathway is Methane metabolism - Flavobacterium nackdongense.
KEGG pathway fnk00680
Class: Metabolism > Energy metabolism

Modules complete in this genome:
  Serine biosynthesis, glycerate-3P => serine (M00020)
